Organism: Tabrizicola oligotrophica. Proteins placed by automatic annotation (unreviewed entries).

Sub-pathway: 1-deoxy-D-xylulose 5-phosphate from D-glyceraldehyde 3-phosphate and pyruvate
Step 1 of 1: 1-deoxy-D-xylulose-5-phosphate synthase (EC 2.2.1.7). Genes: dxs (G4Z14_04765, A0A6M0QT37)
  D-glyceraldehyde 3-phosphate + pyruvate + H(+) = 1-deoxy-D-xylulose 5-phosphate + CO2 [RHEA:12605]

Pathway: 1-deoxy-D-xylulose 5-phosphate biosynthesis (metabolic intermediate biosynthesis) in Tabrizicola oligotrophica.
